Pathway: Carbon fixation pathways in prokaryotes - Echinicola soli
KEGG pathway echi00720
Organism: Echinicola soli (Prokaryotes > Bacteria > Bacteroidota > Echinicola)
Derived from the reference map by orthology, which does not show that the pathway is active here.
Only part of this genome's gene assignments is listed here.
Class: Metabolism > Energy metabolism

Reductive citrate cycle (Arnon-Buchanan cycle) (module M00173, partly present)
Step 1: Acetyl-CoA => Pyruvate. Reaction R01196 or R10866.
Step 2: Pyruvate => Phosphoenolpyruvate. Reaction R00199 or R00206.
Step 3: Phosphoenolpyruvate => Oxaloacetate. Orthophosphate + Oxaloacetate <=> H2O + Phosphoenolpyruvate + CO2 (R00345, EC 4.1.1.31). Catalysed by phosphoenolpyruvate carboxylase: FKX85_17550.
Step 4: Oxaloacetate => (S)-Malate. (S)-Malate + NAD+ <=> Oxaloacetate + NADH + H+ (R00342, EC 1.1.1.37). Catalysed by malate dehydrogenase: mdh (FKX85_09870).
Step 5: (S)-Malate <=> Fumarate. (S)-Malate <=> Fumarate + H2O (R01082, EC 4.2.1.2). Catalysed by fumarate hydratase, class II: fumC (FKX85_06395).
Step 6: Fumarate <=> Succinate. Quinone + Succinate <=> Hydroquinone + Fumarate (R02164, EC 1.3.5.1). Catalysed by succinate dehydrogenase flavoprotein subunit: FKX85_13255; succinate dehydrogenase iron-sulfur subunit: FKX85_13260; succinate dehydrogenase cytochrome b subunit: FKX85_13250.
Step 7: Succinate => Succinyl-CoA. ATP + Succinate + CoA <=> ADP + Orthophosphate + Succinyl-CoA (R00405, EC 6.2.1.5). Catalysed by succinyl-CoA synthetase alpha subunit: sucD (FKX85_00075); succinyl-CoA synthetase beta subunit: sucC (FKX85_13755).
Step 8: Succinyl-CoA => 2-Oxoglutarate. Reaction R01197.
Step 9: 2-Oxoglutarate => Isocitrate. Isocitrate + NADP+ <=> 2-Oxoglutarate + CO2 + NADPH + H+ (R00267, EC 1.1.1.42). Catalysed by isocitrate dehydrogenase: FKX85_08960, FKX85_19065.
Step 10: Isocitrate => cis-Aconitate. Isocitrate <=> cis-Aconitate + H2O (R01900, EC 4.2.1.3). Catalysed by aconitate hydratase: FKX85_12115, acnA (FKX85_18950).
Step 11: cis-Aconitate => Citrate. Citrate <=> cis-Aconitate + H2O (R01325, EC 4.2.1.3). Catalysed by aconitate hydratase: FKX85_12115, acnA.
Step 12: Citrate => (3S)-Citryl-CoA. Reaction R01322.
Step 13: (3S)-Citryl-CoA => Oxaloacetate + Acetyl-CoA. Reaction R00354.

Further reactions
Acetyl-CoA => Malonyl-CoA. ATP + Acetyl-CoA + HCO3- <=> ADP + Orthophosphate + Malonyl-CoA (R00742, EC 6.4.1.2). Catalysed by acetyl-CoA carboxylase, biotin carboxylase subunit: accC (FKX85_00945); acetyl-CoA carboxylase carboxyl transferase subunit alpha: FKX85_16790; acetyl-CoA carboxylase carboxyl transferase subunit beta: FKX85_03445; acetyl-CoA carboxylase biotin carboxyl carrier protein: accB (FKX85_00940).
(S)-Methylmalonyl-CoA => (R)-Methylmalonyl-CoA. (R)-Methylmalonyl-CoA <=> (S)-Methylmalonyl-CoA (R02765, EC 5.1.99.1). Catalysed by methylmalonyl-CoA/ethylmalonyl-CoA epimerase: mce (FKX85_00435).
(R)-Methylmalonyl-CoA <=> Succinyl-CoA (R00833, EC 5.4.99.2). Catalysed by methylmalonyl-CoA mutase: scpA (FKX85_21355), FKX85_21360.
Acetoacetyl-CoA => Acetyl-CoA. 2 Acetyl-CoA <=> CoA + Acetoacetyl-CoA (R00238, EC 2.3.1.9). Catalysed by acetyl-CoA C-acetyltransferase: FKX85_05710, FKX85_17450.
10-Formyltetrahydrofolate => 5,10-Methenyltetrahydrofolate. 5,10-Methenyltetrahydrofolate + H2O <=> 10-Formyltetrahydrofolate + H+ (R01655, EC 3.5.4.9). Catalysed by methylenetetrahydrofolate dehydrogenase (NADP+) / methenyltetrahydrofolate cyclohydrolase: FKX85_21175.
5,10-Methenyltetrahydrofolate => 5,10-Methylenetetrahydrofolate. 5,10-Methylenetetrahydrofolate + NADP+ <=> 5,10-Methenyltetrahydrofolate + NADPH (R01220, EC 1.5.1.5). Catalysed by methylenetetrahydrofolate dehydrogenase (NADP+) / methenyltetrahydrofolate cyclohydrolase: FKX85_21175.
5,10-Methylenetetrahydrofolate => 5-Methyltetrahydrofolate. 5-Methyltetrahydrofolate + NAD+ <=> 5,10-Methylenetetrahydrofolate + NADH + H+ (R07168, EC 1.5.1.54). Catalysed by methylenetetrahydrofolate reductase (NADH): metF (FKX85_15180).
Acetate => Acetyl-CoA. ATP + Acetate + CoA <=> AMP + Diphosphate + Acetyl-CoA (R00235, EC 6.2.1.1). Catalysed by acetyl-CoA synthetase: acs (FKX85_04030).
